Solute transport > carrier-mediated transport > VIT family
Marchantia polymorpha, MapMan bin assignment (PLAZA 5.0)

Identifier: 24.2.12
Parent bin: Solute transport > carrier-mediated transport
Child terms with annotated genes: Solute transport > carrier-mediated transport > VIT family > metal cation transporter (VIT) (3); Solute transport > carrier-mediated transport > VIT family > metal cation transporter (MEB) (1); Solute transport > carrier-mediated transport > VIT family > iron cation transporter (VTL) (1)

Solute transport > carrier-mediated transport > VIT family > metal cation transporter (VIT) (3):
- Mapoly0102s0022
- Mapoly0089s0055
- Mapoly0116s0023

Solute transport > carrier-mediated transport > VIT family > metal cation transporter (MEB) (1):
- Mapoly0059s0053

Solute transport > carrier-mediated transport > VIT family > iron cation transporter (VTL) (1):
- Mapoly0102s0022
